Phenylalanine, tyrosine and tryptophan biosynthesis - Pseudoalteromonas luteoviolacea
KEGG pathway plz00400
Organism: Pseudoalteromonas luteoviolacea (Prokaryotes > Bacteria > other Gammaproteobacteria > Pseudoalteromonas)
Projected from a reference pathway through KEGG orthologs, so not all of it need apply to this organism.
Class: Metabolism > Amino acid metabolism

Shikimate pathway, phosphoenolpyruvate + erythrose-4P => chorismate (module M00022, complete in this genome)
Step 1: Phosphoenolpyruvate + D-Erythrose 4-phosphate => 2-Dehydro-3-deoxy-D-arabino-heptonate 7-phosphate. Phosphoenolpyruvate + D-Erythrose 4-phosphate + H2O <=> 2-Dehydro-3-deoxy-D-arabino-heptonate 7-phosphate + Orthophosphate (R01826, EC 2.5.1.54). Catalysed by 3-deoxy-7-phosphoheptulonate synthase: S4054249_23170.
Step 2: 2-Dehydro-3-deoxy-D-arabino-heptonate 7-phosphate => 3-Dehydroquinate. 2-Dehydro-3-deoxy-D-arabino-heptonate 7-phosphate <=> 3-Dehydroquinate + Orthophosphate (R03083, EC 4.2.3.4). Catalysed by 3-dehydroquinate synthase: S4054249_01380.
Step 3: 3-Dehydroquinate <=> 3-Dehydroshikimate. 3-Dehydroquinate <=> 3-Dehydroshikimate + H2O (R03084, EC 4.2.1.10). Catalysed by 3-dehydroquinate dehydratase II: S4054249_01835.
Step 4: 3-Dehydroshikimate <=> Shikimate. Shikimate + NADP+ <=> 3-Dehydroshikimate + NADPH + H+ (R02413, EC 1.1.1.25). Catalysed by shikimate dehydrogenase: S4054249_00140.
Step 5: Shikimate => Shikimate 3-phosphate. ATP + Shikimate <=> ADP + Shikimate 3-phosphate (R02412, EC 2.7.1.71). Catalysed by shikimate kinase: aroK (S4054249_01375).
Step 6: Shikimate 3-phosphate <=> 5-O-(1-Carboxyvinyl)-3-phosphoshikimate. Phosphoenolpyruvate + Shikimate 3-phosphate <=> Orthophosphate + 5-O-(1-Carboxyvinyl)-3-phosphoshikimate (R03460, EC 2.5.1.19). Catalysed by 3-phosphoshikimate 1-carboxyvinyltransferase: S4054249_09495.
Step 7: 5-O-(1-Carboxyvinyl)-3-phosphoshikimate => Chorismate. 5-O-(1-Carboxyvinyl)-3-phosphoshikimate <=> Chorismate + Orthophosphate (R01714, EC 4.2.3.5). Catalysed by chorismate synthase: S4054249_15730.

Tryptophan biosynthesis, chorismate => tryptophan (module M00023, complete in this genome)
Step 1: Chorismate => Anthranilate. Chorismate + Ammonia <=> Anthranilate + Pyruvate + H2O (R00985, EC 4.1.3.27). Catalysed by anthranilate synthase component I: S4054249_14225; anthranilate synthase component II: S4054249_14230, S4054249_01560. Alternatively: Chorismate + L-Glutamine <=> Anthranilate + Pyruvate + L-Glutamate (R00986, EC 4.1.3.27). Catalysed by anthranilate synthase component I: S4054249_14225; anthranilate synthase component II: S4054249_14230, S4054249_01560.
Step 2: Anthranilate <=> N-(5-Phospho-D-ribosyl)anthranilate. N-(5-Phospho-D-ribosyl)anthranilate + Diphosphate <=> Anthranilate + 5-Phospho-alpha-D-ribose 1-diphosphate (R01073, EC 2.4.2.18). Catalysed by anthranilate phosphoribosyltransferase: S4054249_14235.
Step 3: N-(5-Phospho-D-ribosyl)anthranilate <=> 1-(2-Carboxyphenylamino)-1-deoxy-D-ribulose 5-phosphate (R03509, EC 5.3.1.24). Catalysed by indole-3-glycerol phosphate synthase / phosphoribosylanthranilate isomerase: S4054249_14240.
Step 4: 1-(2-Carboxyphenylamino)-1-deoxy-D-ribulose 5-phosphate <=> Indoleglycerol phosphate. 1-(2-Carboxyphenylamino)-1-deoxy-D-ribulose 5-phosphate <=> Indoleglycerol phosphate + CO2 + H2O (R03508, EC 4.1.1.48). Catalysed by indole-3-glycerol phosphate synthase / phosphoribosylanthranilate isomerase: S4054249_14240.
Step 5: Indoleglycerol phosphate <=> L-Tryptophan. L-Serine + Indoleglycerol phosphate <=> L-Tryptophan + D-Glyceraldehyde 3-phosphate + H2O (R02722, EC 4.2.1.20). Catalysed by tryptophan synthase alpha chain: S4054249_14250; tryptophan synthase beta chain: S4054249_14245.

Phenylalanine biosynthesis, chorismate => phenylpyruvate => phenylalanine (module M00024, partly present)
Step 1: Chorismate <=> Prephenate (R01715, EC 5.4.99.5). Catalysed by chorismate mutase / prephenate dehydratase: S4054249_15815; chorismate mutase / prephenate dehydrogenase: tyrA (S4054249_15820).
Step 2: Prephenate => Phenylpyruvate. Prephenate <=> Phenylpyruvate + H2O + CO2 (R01373, EC 4.2.1.51). Catalysed by chorismate mutase / prephenate dehydratase: S4054249_15815.
Step 3: Phenylpyruvate <=> L-Phenylalanine. L-Phenylalanine + 2-Oxoglutarate <=> Phenylpyruvate + L-Glutamate (R00694, EC 2.6.1.1, 2.6.1.9). Catalysed by aspartate aminotransferase: S4054249_18845, S4054249_15785; histidinol-phosphate aminotransferase: S4054249_09855, S4054249_22370.

Tyrosine biosynthesis, chorismate => HPP => tyrosine (module M00025, partly present)
Step 1: Chorismate <=> Prephenate. Reaction R01715 (S4054249_15815, tyrA), as in step 1 of module M00024.
Step 2: Prephenate <=> 3-(4-Hydroxyphenyl)pyruvate. Prephenate + NAD+ <=> 3-(4-Hydroxyphenyl)pyruvate + CO2 + NADH + H+ (R01728, EC 1.3.1.12). Catalysed by chorismate mutase / prephenate dehydrogenase: tyrA.
Step 3: 3-(4-Hydroxyphenyl)pyruvate <=> L-Tyrosine. L-Tyrosine + 2-Oxoglutarate <=> 3-(4-Hydroxyphenyl)pyruvate + L-Glutamate (R00734, EC 2.6.1.1, 2.6.1.9). Catalysed by aspartate aminotransferase: S4054249_18845, S4054249_15785; histidinol-phosphate aminotransferase: S4054249_09855, S4054249_22370.

Further reactions
- L-Arogenate => L-Phenylalanine. L-Arogenate <=> L-Phenylalanine + H2O + CO2 (R00691, EC 4.2.1.51). Catalysed by chorismate mutase / prephenate dehydratase: S4054249_15815.
- Indoleglycerol phosphate <=> Indole. Indoleglycerol phosphate <=> Indole + D-Glyceraldehyde 3-phosphate (R02340, EC 4.2.1.20). Catalysed by tryptophan synthase alpha chain: S4054249_14250; tryptophan synthase beta chain: S4054249_14245.
- Indole => L-Tryptophan. L-Serine + Indole <=> L-Tryptophan + H2O (R00674, EC 4.2.1.20). Catalysed by tryptophan synthase alpha chain: S4054249_14250; tryptophan synthase beta chain: S4054249_14245.
- L-Phenylalanine => L-Tyrosine. Tetrahydrobiopterin + L-Phenylalanine + Oxygen <=> Dihydrobiopterin + L-Tyrosine + H2O (R01795, EC 1.14.16.1). Catalysed by phenylalanine-4-hydroxylase: phhA (S4054249_16835).

Modules complete in this genome
- Shikimate pathway, phosphoenolpyruvate + erythrose-4P => chorismate (M00022)
- Tryptophan biosynthesis, chorismate => tryptophan (M00023)
